One subsystem of AGORA2 Klebsiella oxytoca ERR2221400, a genome-scale metabolic model of Klebsiella oxytoca ERR2221400, version 2.01: 29 reactions and 32 genes.
Reactions are grouped by the subsystem they have in other AGORA2 strains.

reaction | equation | compartment | EC | gene rule | PMID
(R)-2,3-Dihydroxy-3-methylpentanoate:NADP+ oxidoreductase | (R)-2,3-Dihydroxy-3-methylpentanoate + NADP+ ⇌ (R)-3-Hydroxy-3-methyl-2-oxopentanoate + H+ + NADPH | cytoplasm | 1.1.1.86 | ERR2221400.contigs.RAST.CDS.1926 | -
(S)-2-Aceto-2-hydroxybutanoate isomerase | (S)-2-Aceto-2-hydroxybutanoate ⇌ (R)-3-Hydroxy-3-methyl-2-oxopentanoate | cytoplasm | 1.1.1.86, 5.4.99.3 | ERR2221400.contigs.RAST.CDS.1926 | -
acyl-CoA dehydrogenase (Isobutiryl-CoA) | 2 isobutyryl-CoA(4-) + O2 → 2 2-Methylprop-2-enoyl-CoA + 2 H2O | cytoplasm | 1.3.8.1 | ERR2221400.contigs.RAST.CDS.4844 or ERR2221400.contigs.RAST.CDS.378 | -
dihydroxy-acid dehydratase (2,3-dihydroxy-3-methylbutanoate) | (R)-2,3-Dihydroxy-3-methylbutanoate → 3-methyl-2-oxobutanoate + H2O | cytoplasm | 4.2.1.9 | ERR2221400.contigs.RAST.CDS.843 or ERR2221400.contigs.RAST.CDS.1922 | -
3-methyl-2-oxobutanoate synthase | 3-Carboxy-3-hydroxy-4-methylpentanoate + CoA + H+ ⇌ 3-methyl-2-oxobutanoate + Acetyl-CoA + H2O | cytoplasm | 2.3.3.13, 4.1.3.12 | ERR2221400.contigs.RAST.CDS.1445 or ERR2221400.contigs.RAST.CDS.2062 | -
Valine Transaminase | 2-Oxoglutarate + L-valine ⇌ 3-methyl-2-oxobutanoate + L-glutamate | cytoplasm | 2.6.1.42, 2.6.1.6 | ERR2221400.contigs.RAST.CDS.1921 | -
Valine-pyruvate aminotransferase, reversible | Pyruvate + L-valine ⇌ 3-methyl-2-oxobutanoate + L-alanine | cytoplasm | 2.6.1.66 | ERR2221400.contigs.RAST.CDS.5687 | -
Isoleucine Transaminase | 2-Oxoglutarate + L-isoleucine ⇌ 3-methyl-2-oxopentanoate + L-glutamate | cytoplasm | 2.6.1.42 | ERR2221400.contigs.RAST.CDS.1921 | -
2-oxoisovalerate dehydrogenase (acylating; 3-methyl-2-oxopentanoate) | 3-methyl-2-oxopentanoate + CoA + NAD+ → 2-methylbutanoyl-CoA(4-) + CO2 + NADH | cytoplasm | 1.2.1.25 | - | -
(S)-2-methylbutanoyl-CoA:oxygen 2,3-oxidoreductase | 2 2-methylbutanoyl-CoA(4-) + O2 → 2 2-methylcrotonoyl-CoA(4-) + 2 H2O | cytoplasm | 1.3.8.1 | ERR2221400.contigs.RAST.CDS.4844 or ERR2221400.contigs.RAST.CDS.378 | -
Leucine Transaminase | 2-Oxoglutarate + L-leucine ⇌ 4-methyl-2-oxopentanoate + L-glutamate | cytoplasm | 2.6.1.42, 2.6.1.6, 2.6.1.67 | ERR2221400.contigs.RAST.CDS.1921 | -
2-oxoisovalerate dehydrogenase (acylating; 4-methyl-2-oxopentaoate) | 4-methyl-2-oxopentanoate + CoA + NAD+ ⇌ CO2 + Isovaleryl-CoA + NADH | cytoplasm | 1.2.1.25 | - | -
Dihydroxy-acid dehydratase (2,3-dihydroxy-3-methylpentanoate) | (R)-2,3-Dihydroxy-3-methylpentanoate → 3-methyl-2-oxopentanoate + H2O | cytoplasm | 4.2.1.9 | ERR2221400.contigs.RAST.CDS.1922 or ERR2221400.contigs.RAST.CDS.843 | -
3 hydroxyisobutyrate dehydrogenase | 3-hydroxy-2-methylpropanoate + NAD+ → 2-methyl-3-oxopropanoate + H+ + NADH | cytoplasm | 1.1.1.31 | ERR2221400.contigs.RAST.CDS.2970 or ERR2221400.contigs.RAST.CDS.2002 | -
methylmalonate-semialdehyde dehydrogenase | 2-methyl-3-oxopropanoate + CoA + NAD+ → CO2 + NADH + Propanoyl-CoA | cytoplasm | 1.2.1.27 | ERR2221400.contigs.RAST.CDS.2377 or ERR2221400.contigs.RAST.CDS.2426 | -
3-isopropylmalate dehydrogenase (EC 1.1.1.85) | 3-Carboxy-2-hydroxy-4-methylpentanoate + NAD+ ⇌ 3-Carboxy-4-methyl-2-oxopentanoate + H+ + NADH | cytoplasm | 1.1.1.85 | ERR2221400.contigs.RAST.CDS.2061 | -
3-isopropylmalate dehydratase | 3-Carboxy-2-hydroxy-4-methylpentanoate ⇌ 2-Isopropylmaleate + H2O | cytoplasm | 4.2.1.33 | ERR2221400.contigs.RAST.CDS.2059 or ERR2221400.contigs.RAST.CDS.2060 or (ERR2221400.contigs.RAST.CDS.2059 and ERR2221400.contigs.RAST.CDS.2060) | -
2-isopropylmalate hydratase | 2-Isopropylmaleate + H2O ⇌ 3-Carboxy-3-hydroxy-4-methylpentanoate | cytoplasm | 4.2.1.33 | ERR2221400.contigs.RAST.CDS.2059 or ERR2221400.contigs.RAST.CDS.2060 or (ERR2221400.contigs.RAST.CDS.2059 and ERR2221400.contigs.RAST.CDS.2060) | -
ketol-acid reductoisomerase (2,3-dihydroxy-3-methylbutanoate) | (R)-2,3-Dihydroxy-3-methylbutanoate + NADP+ ⇌ (S)-2-Acetolactate + H+ + NADPH | cytoplasm | 1.1.1.86 | ERR2221400.contigs.RAST.CDS.1926 | -
2-Acetolactate pyruvate-lyase (carboxylating) | (S)-2-Acetolactate + Thiamine diphosphate ⇌ Hydroxy ethyl Thiamin diphosphate + Pyruvate | cytoplasm | 2.2.1.6 | ((ERR2221400.contigs.RAST.CDS.5818 or ERR2221400.contigs.RAST.CDS.2065 or ERR2221400.contigs.RAST.CDS.1920) and (ERR2221400.contigs.RAST.CDS.2064 or ERR2221400.contigs.RAST.CDS.5819 or ERR2221400.contigs.RAST.CDS.1919)) or ERR2221400.contigs.RAST.CDS.4811 | -
(S)-2-Aceto-2-hydroxybutanoate pyruvate-lyase (carboxylating) | 2-Oxobutanoate + Hydroxy ethyl Thiamin diphosphate ⇌ (S)-2-Aceto-2-hydroxybutanoate + Thiamine diphosphate | cytoplasm | 2.2.1.6 | (ERR2221400.contigs.RAST.CDS.5818 or ERR2221400.contigs.RAST.CDS.2065 or ERR2221400.contigs.RAST.CDS.1920) and (ERR2221400.contigs.RAST.CDS.1919 or ERR2221400.contigs.RAST.CDS.5819 or ERR2221400.contigs.RAST.CDS.2064) | -
pyruvatethiamin diphosphate acetaldehydetransferase | H+ + Pyruvate + Thiamine diphosphate → CO2 + Hydroxy ethyl Thiamin diphosphate | cytoplasm | 2.2.1.6 | ERR2221400.contigs.RAST.CDS.2984 or ((ERR2221400.contigs.RAST.CDS.5818 or ERR2221400.contigs.RAST.CDS.1920 or ERR2221400.contigs.RAST.CDS.2065) and (ERR2221400.contigs.RAST.CDS.2064 or ERR2221400.contigs.RAST.CDS.5819 or ERR2221400.contigs.RAST.CDS.1919)) or ERR2221400.contigs.RAST.CDS.4811 or ERR2221400.contigs.RAST.CDS.2101 | -
Lipoamide synthase | S-Acetyldihydrolipoamide + Thiamine diphosphate → Hydroxy ethyl Thiamin diphosphate + lipoamide | cytoplasm | 1.2.4.1 | ERR2221400.contigs.RAST.CDS.2101 | -
(S)-2-Acetolactate isomerase | (S)-2-Acetolactate ⇌ 2-Oxo-3-hydroxyisovalerate | cytoplasm | 5.4.99.3, 1.1.1.86 | ERR2221400.contigs.RAST.CDS.1926 | -
ketol-acid reductoisomerase (2,3-dihydroxy-3-methylbutanoate) | (R)-2,3-Dihydroxy-3-methylbutanoate + NADP+ ⇌ 2-Oxo-3-hydroxyisovalerate + H+ + NADPH | cytoplasm | 1.1.1.86 | ERR2221400.contigs.RAST.CDS.1926 | -
2-Methylacetyl-CoA thiolase | 2-methylacetoacetyl-CoA(4-) + CoA → Acetyl-CoA + Propanoyl-CoA | cytoplasm | 2.3.1.16 | ERR2221400.contigs.RAST.CDS.4336 or ERR2221400.contigs.RAST.CDS.2001 or ERR2221400.contigs.RAST.CDS.2971 or ERR2221400.contigs.RAST.CDS.974 | -
Methylmalonyl Coenzyme A Decarboxylase | H+ + (S)-methylmalonyl-CoA(5-) → CO2 + Propanoyl-CoA | cytoplasm | 4.1.1.9 | ERR2221400.contigs.RAST.CDS.1822 or ERR2221400.contigs.RAST.CDS.1070 | -
methylmalonate-semialdehyde dehydrogenase (propanol) | CoA + NAD+ + Propanal → H+ + NADH + Propanoyl-CoA | cytoplasm | 1.2.1.27 | ERR2221400.contigs.RAST.CDS.4278 | -
methylmalonate-semialdehyde dehydrogenase (malonic semialdehyde) | CoA + 3-oxopropanoate + NAD+ → Acetyl-CoA + CO2 + NADH | cytoplasm | 1.2.1.27 | ERR2221400.contigs.RAST.CDS.2377 or ERR2221400.contigs.RAST.CDS.2426 | -

Subsystem: Valine, leucine, and isoleucine metabolism